A KEGG organism pathway
Organism: Planococcus plakortidis (Prokaryotes > Bacteria > Bacilli > Planococcus)
Projected from a reference pathway through KEGG orthologs, so not all of it need apply to this organism.

Reaction sequence 1:
(1) Acetyl-CoA + Oxaloacetate <=> Citrate. Citrate + CoA <=> Acetyl-CoA + H2O + Oxaloacetate (R00351, EC 2.3.3.1, 2.3.3.5). Catalysed by citrate synthase: BBI15_12550, BBI15_02280, BBI15_04175.
(2) Citrate <=> cis-Aconitate. Citrate <=> cis-Aconitate + H2O (R01325, EC 4.2.1.3). Catalysed by aconitate hydratase: BBI15_03910.
(3) cis-Aconitate <=> Isocitrate. Isocitrate <=> cis-Aconitate + H2O (R01900, EC 4.2.1.3). Catalysed by aconitate hydratase: BBI15_03910.
(4) Isocitrate => Glyoxylate. Isocitrate <=> Succinate + Glyoxylate (R00479, EC 4.1.3.1). Catalysed by isocitrate/methylisocitrate lyase: BBI15_06665.
(5) Acetyl-CoA + Glyoxylate <=> (S)-Malate. (S)-Malate + CoA <=> Acetyl-CoA + H2O + Glyoxylate (R00472, EC 2.3.3.9). Catalysed by malate synthase: BBI15_06670.
(6) (S)-Malate <=> Oxaloacetate. (S)-Malate + NAD+ <=> Oxaloacetate + NADH + H+ (R00342, EC 1.1.1.37). Catalysed by malate dehydrogenase: BBI15_02290.

Reaction sequence 2:
(1) Propanoyl-CoA => (S)-Methylmalonyl-CoA. ATP + Propanoyl-CoA + HCO3- <=> ADP + Orthophosphate + (S)-Methylmalonyl-CoA (R01859, EC 6.4.1.3). Catalysed by propionyl-CoA carboxylase beta subunit: BBI15_03535.
(2) (S)-Methylmalonyl-CoA => (R)-Methylmalonyl-CoA. (R)-Methylmalonyl-CoA <=> (S)-Methylmalonyl-CoA (R02765, EC 5.1.99.1). Catalysed by methylmalonyl-CoA/ethylmalonyl-CoA epimerase: BBI15_03530.
(3) (R)-Methylmalonyl-CoA <=> Succinyl-CoA (R00833, EC 5.4.99.2). Catalysed by methylmalonyl-CoA mutase: BBI15_03505, BBI15_03510.

Further reactions:
- Acetyl-CoA => Acetoacetyl-CoA. 2 Acetyl-CoA <=> CoA + Acetoacetyl-CoA (R00238, EC 2.3.1.9). Catalysed by acetyl-CoA C-acetyltransferase: BBI15_04950, BBI15_08345.
- (2S)-Ethylmalonyl-CoA <=> (2R)-Ethylmalonyl-CoA (R09979, EC 5.1.99.1). Catalysed by methylmalonyl-CoA/ethylmalonyl-CoA epimerase: BBI15_03530.
- 2-Phosphoglycolate => Glycolate. 2-Phosphoglycolate + H2O <=> Glycolate + Orthophosphate (R01334, EC 3.1.3.18). Catalysed by phosphoglycolate phosphatase: BBI15_07375, BBI15_09940.
- Hydrogen peroxide => Oxygen. 2 Hydrogen peroxide <=> Oxygen + 2 H2O (R00009, EC 1.11.1.6). Catalysed by catalase: BBI15_08925, BBI15_09700, BBI15_13535.
- Glycine => L-Serine. 5,10-Methylenetetrahydrofolate + Glycine + H2O <=> Tetrahydrofolate + L-Serine (R00945, EC 2.1.2.1). Catalysed by glycine hydroxymethyltransferase: BBI15_08230.
- Hydroxypyruvate => D-Glycerate. D-Glycerate + NAD+ <=> Hydroxypyruvate + NADH + H+ (R01388, EC 1.1.1.26). Catalysed by glyoxylate reductase: BBI15_08765.
- Glycine => Ammonia. Glycine + Tetrahydrofolate + NAD+ <=> 5,10-Methylenetetrahydrofolate + Ammonia + CO2 + NADH + H+ (R01221, EC 1.4.1.27). Catalysed by glycine cleavage system P protein (glycine dehydrogenase) subunit 1: BBI15_03355; glycine cleavage system P protein (glycine dehydrogenase) subunit 2: BBI15_03360; dihydrolipoyl dehydrogenase: BBI15_03485, BBI15_05880, BBI15_10750; glycine cleavage system T protein (aminomethyltransferase): BBI15_03350; glycine cleavage system H protein: BBI15_01440.
- Glycolaldehyde <=> Glycolate. Glycolaldehyde + NAD+ + H2O <=> Glycolate + NADH + H+ (R01333, EC 1.2.1.21). Catalysed by lactaldehyde dehydrogenase / glycolaldehyde dehydrogenase: BBI15_10820.
- Glycolate <=> Glyoxylate. Glycolate + NAD+ <=> Glyoxylate + NADH + H+ (R00717, EC 1.1.1.26). Catalysed by glyoxylate reductase: BBI15_08765.
- L-Glutamate => L-Glutamine. ATP + L-Glutamate + Ammonia <=> ADP + Orthophosphate + L-Glutamine (R00253, EC 6.3.1.2). Catalysed by glutamine synthetase: BBI15_05005.
- D-Glycerate => 2-Phospho-D-glycerate. D-Glycerate + ATP <=> 2-Phospho-D-glycerate + ADP (R08572, EC 2.7.1.165). Catalysed by glycerate 2-kinase: BBI15_16185.
- Acetate => Acetyl-CoA. ATP + Acetate + CoA <=> AMP + Diphosphate + Acetyl-CoA (R00235, EC 6.2.1.1). Catalysed by acetyl-CoA synthetase: BBI15_02085, BBI15_02150, BBI15_08775.
- N-Formylderivatives => Formate. L-Formylkynurenine + H2O <=> Formate + L-Kynurenine (R01959, EC 3.5.1.9). Catalysed by arylformamidase: BBI15_00925.
- meso-Tartaric acid <=> 2-Hydroxy-3-oxosuccinate. meso-Tartaric acid + NAD+ <=> 2-Hydroxy-3-oxosuccinate + NADH + H+ (R02545, EC 1.1.1.93). Catalysed by tartrate dehydrogenase/decarboxylase / D-malate dehydrogenase: BBI15_00210.
- (R,R)-Tartaric acid <=> 2-Hydroxy-3-oxosuccinate. (R,R)-Tartaric acid + NAD+ <=> 2-Hydroxy-3-oxosuccinate + NADH + H+ (R06180, EC 1.1.1.93). Catalysed by tartrate dehydrogenase/decarboxylase / D-malate dehydrogenase: BBI15_00210.

Compounds on the reference map, across all species:
Oxygen; CO2; Ammonia; Pyruvate; Acetyl-CoA; L-Glutamate; 2-Oxoglutarate; Hydrogen peroxide; Acetate; Oxaloacetate; Glycine; Succinate; Glyoxylate; Formate; L-Glutamine; L-Serine; Succinyl-CoA; Propanoyl-CoA; Glycerone phosphate; Butanoyl-CoA; (S)-Malate; Citrate; Glycolate; Hydroxypyruvate; 3-Phospho-D-glycerate; Oxalate; D-Glycerate; Glycolaldehyde; Isocitrate; Oxalyl-CoA; Acetoacetyl-CoA; cis-Aconitate; meso-Tartaric acid; 2-Phospho-D-glycerate; (S)-Methylmalonyl-CoA; Formyl-CoA; Crotonoyl-CoA; Pentanoyl-CoA; (R,R)-Tartaric acid; Dihydroxyfumarate; 2-Phosphoglycolate; 4-Hydroxy-2-oxoglutarate; 2-Hydroxy-3-oxopropanoate; D-Ribulose 1,5-bisphosphate; (R)-Methylmalonyl-CoA; Ethylene glycol; Mesaconate; 3-Ethylmalate; 3-Oxalomalate; 3-Propylmalate; Formyl phosphate; 2-Hydroxy-3-oxoadipate; 2-Hydroxy-3-oxosuccinate; trans-2,3-Epoxysuccinate; (R)-3-Hydroxybutanoyl-CoA; L-threo-3-Methylaspartate; L-Malyl-CoA; L-erythro-3-Methylmalyl-CoA; 2-Methylfumaryl-CoA; N-Formylderivatives; (2S)-Ethylmalonyl-CoA; (2S)-Methylsuccinyl-CoA; (2R)-Ethylmalonyl-CoA; D-Ribulose 1-phosphate

This pathway is Glyoxylate and dicarboxylate metabolism - Planococcus plakortidis.
KEGG pathway ppla00630
Class: Metabolism > Carbohydrate metabolism

Modules complete in this genome:
- Glyoxylate cycle (M00012)
- Glycine cleavage system (M00621)

Related pathways:
- Glycolysis / Gluconeogenesis; Citrate cycle (TCA cycle); Pentose phosphate pathway; Ascorbate and aldarate metabolism; Fatty acid degradation; Purine metabolism; Alanine, aspartate and glutamate metabolism; Glycine, serine and threonine metabolism; Pyruvate metabolism; Carbon fixation by Calvin cycle; Vitamin B6 metabolism; Nitrogen metabolism
